EMBL GEMs Acinetobacter boissieri ANC 4422: Alanine and Aspartate Metabolism
Organism: Acinetobacter boissieri ANC 4422
9 reactions and 11 genes.
The model file names no subsystems; reactions are grouped by the subsystem or pathway that their identifiers have in BiGG, VMH, KEGG or MetaCyc, so a group may be only a fragment of its pathway.

1. Alanine racemase, EC 5.1.1.1
   L-Alanine ⇌ D-Alanine  (cytosol)
   Genes: WP_092746942.1

2. D-Amino acid dehydrogenase, EC 1.4.99.1
   D-Alanine + FAD + H2O → FADH2 + Ammonium + Pyruvate  (cytosol)
   Genes: WP_092746943.1 or WP_092747055.1

3. L-alanine transaminase, EC 2.6.1.2
   2-Oxoglutarate + L-Alanine ⇌ L-Glutamate + Pyruvate  (cytosol)
   Genes: WP_092746734.1 or WP_092746735.1 or WP_092749248.1

4. Aspartate transaminase, EC 2.6.1.1
   2-Oxoglutarate + L-Aspartate ⇌ L-Glutamate + Oxaloacetate  (cytosol)
   Genes: WP_092746553.1 or WP_092746734.1 or WP_092746735.1 or WP_092748806.1 or WP_092749248.1

5. Aspartate semialdehyde dehydrogenase  irreversible, EC 1.2.1.11
   4-Phospho-L-aspartate + H+ + NADPH → L-Aspartate 4-semialdehyde + NADP+ + Phosphate  (cytosol)
   Genes: WP_092748532.1

6. L-asparaginase, EC 3.5.1.38
   L-Asparagine + H2O → L-Aspartate + Ammonium  (periplasm)
   Genes: WP_092748538.1

7. L-asparaginase, EC 3.5.1.38
   L-Asparagine + H2O → L-Aspartate + Ammonium  (cytosol)
   Genes: WP_092748538.1

8. Asparagine synthetase, EC 6.3.1.1
   L-Aspartate + ATP + Ammonium → AMP + L-Asparagine + H+ + Diphosphate  (cytosol)

9. L-aspartate oxidase, EC 1.4.3.2
   L-Aspartate + H2O + O2 → Hydrogen peroxide + Ammonium + Oxaloacetate  (cytosol)
   Genes: WP_092746401.1

Genes: WP_092746942.1, WP_092746734.1, WP_092746735.1, WP_092749248.1, WP_092748532.1, WP_092748538.1, WP_092746401.1, WP_092746553.1, WP_092748806.1, WP_092746943.1, WP_092747055.1